fatty acid beta-oxidation II (peroxisome) in Corynebacterium neomassiliense
Subsystem of 2079482.3 (emmamglass/ProbioticsAndWomensHealth), a genome-scale metabolic model of Corynebacterium neomassiliense. It holds 3 reactions and 10 genes.
The model file names no subsystems; reactions are grouped by the subsystem or pathway that their identifiers have in BiGG, VMH, KEGG or MetaCyc, so a group may be only a fragment of its pathway.
Identifiers like cva:CVAR_2774 are KEGG genes, often of other species, which seem to stand in for this genome's matching genes.

1. Acyl-Coa Oxidase, EC 1.3.3.6
   Myristoyl-CoA + O2 -> H2O2 + (2E)-Tetradecenoyl-CoA  (cytosol)
   Genes: cva:CVAR_2774 or eke:EK0264_13625 or rpa:RPA4798 or actw:F7P10_14850 or cter:A606_02030 or cva:CVAR_0420 or rrs:RoseRS_2972 or fre:Franean1_4497

2. Acyl-Coa Oxidase, EC 1.3.3.6
   O2 + Palmitoyl-CoA -> (2E)-Hexadecenoyl-CoA + H2O2  (cytosol)
   Genes: cva:CVAR_2774 or eke:EK0264_13625 or rpa:RPA4798 or actw:F7P10_14850 or cter:A606_02030 or cva:CVAR_0420 or rrs:RoseRS_2972 or fre:Franean1_4497

3. Acyl-Coa Oxidase, EC 1.3.3.6
   Hexanoyl-CoA + O2 -> (2E)-Hexenoyl-CoA + H2O2  (cytosol)
   Genes: cva:CVAR_2774 or eke:EK0264_13625 or fnu:FN1424 or rpa:RPA4798 or actw:F7P10_14850 or cter:A606_02030 or cva:CVAR_0420 or rrs:RoseRS_2972 or cazo:G3A45_00360 or fre:Franean1_4497